One subsystem of Path2Models BMID000000141615, a genome-scale metabolic model of Treponema paraluiscuniculi (strain Cuniculi A): 7 reactions and 4 genes.
The model assigns no subsystems; reactions are grouped by the KEGG pathway of their KEGG reaction, so a group may be only a fragment of its pathway. Arrows are two-way because the pipeline did not curate directions.

1. alpha-D-Glucose 1-phosphate 1,6-phosphomutase, EC 5.4.2.10, 5.4.2.2, 5.4.2.5, 5.4.2.6, 5.4.2.8
   alpha-D-glucose 6-phosphate(2-) <=> alpha-D-glucose 1-phosphate(2-)  (intracellular)
   Genes: TPCCA_0642

2. ATP:alpha-D-glucose 6-phosphotransferase, EC 2.7.1.1, 2.7.1.2
   H(+) + alpha-D-glucose 6-phosphate(2-) + ADP <=> ATP + alpha-D-glucose  (intracellular)
   Genes: TPCCA_0505 or MetaCyc_GJC6_517_MONOMER

3. alpha-D-Glucose 6-phosphate phosphohydrolase, EC 3.1.3.9
   H2O + alpha-D-glucose 6-phosphate(2-) <=> phosphate + alpha-D-glucose  (intracellular)
   Genes: TPCCA_0505

4. ATP:D-tagatose-6-phosphate 1-phosphotransferase, EC 2.7.1.11, 2.7.1.144, 2.7.1.145, 2.7.1.56
   H(+) + D-tagatose 1,6-bisphosphate + ADP <=> ATP + D-tagatofuranose 6-phosphate(2-)  (intracellular)
   Genes: TPCCA_0108

5. CTP:D-Tagatose 6-phosphate 1-phosphotransferase, EC 2.7.1.11
   2 H(+) + D-tagatose 1,6-bisphosphate + CDP <=> CTP(3-) + D-tagatofuranose 6-phosphate(2-)  (intracellular)
   Genes: TPCCA_0108

6. UTP:D-Tagatose 6-phosphate 1-phosphotransferase, EC 2.7.1.11
   2 H(+) + D-tagatose 1,6-bisphosphate + UDP <=> UTP (3-) + D-tagatofuranose 6-phosphate(2-)  (intracellular)
   Genes: TPCCA_0108

7. ITP:D-Tagatose 6-phosphate 1-phosphotransferase, EC 2.7.1.11
   2 H(+) + D-tagatose 1,6-bisphosphate + IDP <=> ITP(3-) + D-tagatofuranose 6-phosphate(2-)  (intracellular)
   Genes: TPCCA_0108

Subsystem: Galactose metabolism